One subsystem of Hypericibacter-adhaerens (paromita98/RECONSTRUCTION-OF-GENOME-SCALE-METABOLIC-MODEL), a genome-scale metabolic model of Hypericibacter adhaerens: 13 reactions and 8 genes.

- H2O + Acetamide → NH3 + Acetate in the cytosol. Acetamide amidohydrolase (EC 3.5.1.4), encoded by NZ_CP042582_1_1440955_1439597 or NZ_CP042582_1_3455511_3454102 or NZ_CP042582_1_3993601_3995004 or NZ_CP042582_1_3995027_3996433 or NZ_CP042582_1_4517963_4519366 or NZ_CP042582_1_4998539_4999924 or NZ_CP042582_1_768455_767067.
- H2O + Indole-3-acetamide → NH3 + Indoleacetate in the cytosol. Indole-3-acetamide amidohydrolase (EC 3.5.1.4), encoded by NZ_CP042582_1_1440955_1439597 or NZ_CP042582_1_3455511_3454102 or NZ_CP042582_1_3993601_3995004 or NZ_CP042582_1_3995027_3996433 or NZ_CP042582_1_4517963_4519366 or NZ_CP042582_1_4998539_4999924 or NZ_CP042582_1_768455_767067.
- H2O + 4-Guanidinobutanamide → NH3 + 4-Guanidinobutanoate in the cytosol. 4-Guanidinobutanamide amidohydrolase (EC 3.5.1.4), encoded by NZ_CP042582_1_1440955_1439597 or NZ_CP042582_1_3455511_3454102 or NZ_CP042582_1_3993601_3995004 or NZ_CP042582_1_3995027_3996433 or NZ_CP042582_1_4517963_4519366 or NZ_CP042582_1_4998539_4999924 or NZ_CP042582_1_768455_767067.
- Indole-3-acetamide ⇌ H2O + 3-Indoleacetonitrile in the cytosol. Indole-3-acetamide hydro-lyase (EC 4.2.1.84), encoded by NZ_CP042582_1_4517779_4517243.
- Acrylamide ⇌ H2O + Vinyl cyanide in the cytosol. acrylamide hydro-lyase (EC 4.2.1.84), encoded by NZ_CP042582_1_4517779_4517243.
- H2O + Acrylamide → NH3 + Acrylate in the cytosol. AMID5 (EC 3.5.1.4), encoded by NZ_CP042582_1_1440955_1439597 or NZ_CP042582_1_3455511_3454102 or NZ_CP042582_1_3993601_3995004 or NZ_CP042582_1_3995027_3996433 or NZ_CP042582_1_4517963_4519366 or NZ_CP042582_1_4998539_4999924 or NZ_CP042582_1_768455_767067.
- H2O + Cyanobenzene ⇌ Benzamide in the cytosol. benzamide hydro-lyase (EC 4.2.1.84), encoded by NZ_CP042582_1_4517779_4517243.
- H2O + Benzamide → NH3 + Benzoate in the cytosol. Acylamide aminohydrolase (EC 3.5.1.4), encoded by NZ_CP042582_1_1440955_1439597 or NZ_CP042582_1_3455511_3454102 or NZ_CP042582_1_3993601_3995004 or NZ_CP042582_1_3995027_3996433 or NZ_CP042582_1_4517963_4519366 or NZ_CP042582_1_4998539_4999924 or NZ_CP042582_1_768455_767067.
- Monocarboxylic acid amide ⇌ H2O + R-CN in the cytosol. Monocarboxylic acid amide hydro-lyase (EC 4.2.1.84), encoded by NZ_CP042582_1_4517779_4517243.
- H2O + Monocarboxylic acid amide → NH3 + Carboxylic acid in the cytosol. Monocarboxylic acid amide amidohydrolase (EC 3.5.1.4), encoded by NZ_CP042582_1_1440955_1439597 or NZ_CP042582_1_3455511_3454102 or NZ_CP042582_1_3993601_3995004 or NZ_CP042582_1_3995027_3996433 or NZ_CP042582_1_4517963_4519366 or NZ_CP042582_1_4998539_4999924 or NZ_CP042582_1_768455_767067.
- H2O + Bromoxynil ⇌ 3,5-Dibromo-4-hydroxybenzamide in the cytosol. 3,5-dibromo-4-hydroxybenzamide hydro-lyase (nitrile-forming) (EC 4.2.1.84), encoded by NZ_CP042582_1_4517779_4517243.
- H2O + Benzyl cyanide ⇌ 2-Phenylacetamide in the cytosol. 2-phenylacetamide hydro-lyase (nitrile-forming) (EC 4.2.1.84), encoded by NZ_CP042582_1_4517779_4517243.
- H2O + H+ + 2-Phenylacetamide → NH3 + PACT in the cytosol. 2-phenylacetamide amidohydrolase (EC 3.5.1.4), encoded by NZ_CP042582_1_1440955_1439597 or NZ_CP042582_1_3455511_3454102 or NZ_CP042582_1_3993601_3995004 or NZ_CP042582_1_3995027_3996433 or NZ_CP042582_1_4517963_4519366 or NZ_CP042582_1_4998539_4999924 or NZ_CP042582_1_768455_767067.

Subsystem: acrylonitrile degradation I